Peptidoglycan biosynthesis - Methylotenera versatilis
KEGG pathway meh00550
Organism: Methylotenera versatilis (Prokaryotes > Bacteria > Betaproteobacteria > Methylotenera)
The steps and any description are KEGG's general ones. This genome's genes are matched to them by orthology.
Class: Metabolism > Glycan biosynthesis and metabolism

Peptidoglycan is a macromolecule made of long aminosugar strands cross-linked by short peptides. It forms the cell wall in bacteria surrounding the cytoplasmic membrane. The glycan strands are typically comprised of repeating N-acetylglucosamine (GlcNAc) and N-acetylmuramic acid (MurNAc) disaccharides. Each MurNAc is linked to a peptide of three to five amino acid residues. Disaccharide subunits are first assembled on the cytoplasmic side of the bacterial membrane on a polyisoprenoid anchor (lipid I and II). Polymerization of disaccharide subunits by transglycosylases and cross-linking of glycan strands by transpeptidases occur on the other side of the membrane. Bacterial cell wall biosynthesis inhibitors form a major class of antibiotics.

## Reactions
- UDP-N-acetyl-alpha-D-glucosamine => UDP-N-acetyl-3-(1-carboxyvinyl)-D-glucosamine. Phosphoenolpyruvate + UDP-N-acetyl-alpha-D-glucosamine <=> UDP-N-acetyl-3-(1-carboxyvinyl)-D-glucosamine + Orthophosphate (R00660, EC 2.5.1.7). Catalysed by UDP-N-acetylglucosamine 1-carboxyvinyltransferase: M301_0300.
- UDP-N-acetyl-3-(1-carboxyvinyl)-D-glucosamine => UDP-N-acetylmuramate. UDP-N-acetylmuramate + NAD+ <=> UDP-N-acetyl-3-(1-carboxyvinyl)-D-glucosamine + NADH + H+ (R03191, EC 1.3.1.98). Catalysed by UDP-N-acetylmuramate dehydrogenase: M301_2420.
- UDP-N-acetylmuramate => UDP-N-acetylmuramoyl-L-alanine. ATP + UDP-N-acetylmuramate + L-Alanine <=> ADP + Orthophosphate + UDP-N-acetylmuramoyl-L-alanine (R03193, EC 6.3.2.8). Catalysed by UDP-N-acetylmuramate--alanine ligase: M301_2421.
- UDP-N-acetylmuramoyl-L-alanine => UDP-N-acetylmuramoyl-L-alanyl-D-glutamate. ATP + UDP-N-acetylmuramoyl-L-alanine + D-Glutamate <=> ADP + Orthophosphate + UDP-N-acetylmuramoyl-L-alanyl-D-glutamate (R02783, EC 6.3.2.9). Catalysed by UDP-N-acetylmuramoylalanine--D-glutamate ligase: M301_2424.
- UDP-N-acetylmuramoyl-L-alanyl-gamma-D-glutamyl-L-lysine + D-Alanyl-D-alanine => UDPMurNAc(oyl-L-Ala-D-gamma-Glu-L-Lys-D-Ala-D-Ala). ATP + UDP-N-acetylmuramoyl-L-alanyl-gamma-D-glutamyl-L-lysine + D-Alanyl-D-alanine <=> ADP + Orthophosphate + UDPMurNAc(oyl-L-Ala-D-gamma-Glu-L-Lys-D-Ala-D-Ala) (R04573, EC 6.3.2.10). Catalysed by UDP-N-acetylmuramoyl-tripeptide--D-alanyl-D-alanine ligase: M301_2426.
- UDPMurNAc(oyl-L-Ala-D-gamma-Glu-L-Lys-D-Ala-D-Ala) + di-trans,poly-cis-Undecaprenyl phosphate => MurAc(oyl-L-Ala-D-gamma-Glu-L-Lys-D-Ala-D-Ala)-diphospho-undecaprenol. UDPMurNAc(oyl-L-Ala-D-gamma-Glu-L-Lys-D-Ala-D-Ala) + di-trans,poly-cis-Undecaprenyl phosphate <=> UMP + MurAc(oyl-L-Ala-D-gamma-Glu-L-Lys-D-Ala-D-Ala)-diphospho-undecaprenol (R05629, EC 2.7.8.13). Catalysed by phospho-N-acetylmuramoyl-pentapeptide-transferase: M301_2425.
- MurAc(oyl-L-Ala-D-gamma-Glu-L-Lys-D-Ala-D-Ala)-diphospho-undecaprenol => Undecaprenyl-diphospho-N-acetylmuramoyl-(N-acetylglucosamine)-L-alanyl-gamma-D-glutamyl-L-lysyl-D-alanyl-D-alanine. MurAc(oyl-L-Ala-D-gamma-Glu-L-Lys-D-Ala-D-Ala)-diphospho-undecaprenol + UDP-N-acetyl-alpha-D-glucosamine <=> Undecaprenyl-diphospho-N-acetylmuramoyl-(N-acetylglucosamine)-L-alanyl-gamma-D-glutamyl-L-lysyl-D-alanyl-D-alanine + UDP (R05662, EC 2.4.1.227). Catalysed by UDP-N-acetylglucosamine--N-acetylmuramyl-(pentapeptide) pyrophosphoryl-undecaprenol N-acetylglucosamine transferase: M301_2422.
- UDP-N-acetylmuramoyl-L-alanyl-D-glutamate => UDP-N-acetylmuramoyl-L-alanyl-gamma-D-glutamyl-meso-2,6-diaminopimelate. ATP + UDP-N-acetylmuramoyl-L-alanyl-D-glutamate + meso-2,6-Diaminoheptanedioate <=> ADP + Orthophosphate + UDP-N-acetylmuramoyl-L-alanyl-gamma-D-glutamyl-meso-2,6-diaminopimelate (R02788, EC 6.3.2.13). Catalysed by UDP-N-acetylmuramoyl-L-alanyl-D-glutamate--2,6-diaminopimelate ligase: M301_2427.
- UDP-N-acetylmuramoyl-L-alanyl-gamma-D-glutamyl-meso-2,6-diaminopimelate + D-Alanyl-D-alanine => UDP-N-acetylmuramoyl-L-alanyl-D-glutamyl-6-carboxy-L-lysyl-D-alanyl-D-alanine. ATP + UDP-N-acetylmuramoyl-L-alanyl-gamma-D-glutamyl-meso-2,6-diaminopimelate + D-Alanyl-D-alanine <=> ADP + Orthophosphate + UDP-N-acetylmuramoyl-L-alanyl-D-glutamyl-6-carboxy-L-lysyl-D-alanyl-D-alanine (R04617, EC 6.3.2.10). Catalysed by UDP-N-acetylmuramoyl-tripeptide--D-alanyl-D-alanine ligase: M301_2426.
- UDP-N-acetylmuramoyl-L-alanyl-D-glutamyl-6-carboxy-L-lysyl-D-alanyl-D-alanine + di-trans,poly-cis-Undecaprenyl phosphate => Undecaprenyl-diphospho-N-acetylmuramoyl-L-alanyl-D-glutamyl-meso-2,6-diaminopimeloyl-D-alanyl-D-alanine. UDP-N-acetylmuramoyl-L-alanyl-D-glutamyl-6-carboxy-L-lysyl-D-alanyl-D-alanine + di-trans,poly-cis-Undecaprenyl phosphate <=> UMP + Undecaprenyl-diphospho-N-acetylmuramoyl-L-alanyl-D-glutamyl-meso-2,6-diaminopimeloyl-D-alanyl-D-alanine (R05630, EC 2.7.8.13). Catalysed by phospho-N-acetylmuramoyl-pentapeptide-transferase: M301_2425.
- Undecaprenyl-diphospho-N-acetylmuramoyl-L-alanyl-D-glutamyl-meso-2,6-diaminopimeloyl-D-alanyl-D-alanine => Undecaprenyl-diphospho-N-acetylmuramoyl-(N-acetylglucosamine)-L-alanyl-D-glutamyl-meso-2,6-diaminopimeloyl-D-alanyl-D-alanine. Undecaprenyl-diphospho-N-acetylmuramoyl-L-alanyl-D-glutamyl-meso-2,6-diaminopimeloyl-D-alanyl-D-alanine + UDP-N-acetyl-alpha-D-glucosamine <=> Undecaprenyl-diphospho-N-acetylmuramoyl-(N-acetylglucosamine)-L-alanyl-D-glutamyl-meso-2,6-diaminopimeloyl-D-alanyl-D-alanine + UDP (R05032, EC 2.4.1.227). Catalysed by UDP-N-acetylglucosamine--N-acetylmuramyl-(pentapeptide) pyrophosphoryl-undecaprenol N-acetylglucosamine transferase: M301_2422.
- UDP-N-acetyl-3-(1-carboxyvinyl)-D-glucosamine => UDP-N-acetylmuramate. UDP-N-acetylmuramate + NADP+ <=> UDP-N-acetyl-3-(1-carboxyvinyl)-D-glucosamine + NADPH + H+ (R03192, EC 1.3.1.98). Catalysed by UDP-N-acetylmuramate dehydrogenase: M301_2420.
- D-Alanine <=> D-Alanyl-D-alanine. ATP + 2 D-Alanine <=> ADP + Orthophosphate + D-Alanyl-D-alanine (R01150, EC 6.3.2.4). Catalysed by D-alanine-D-alanine ligase: M301_2419.
- trans,trans-Farnesyl diphosphate => di-trans,poly-cis-Undecaprenyl diphosphate. trans,trans-Farnesyl diphosphate + 8 Isopentenyl diphosphate <=> di-trans,poly-cis-Undecaprenyl diphosphate + 8 Diphosphate (R06447, EC 2.5.1.31). Catalysed by undecaprenyl diphosphate synthase: M301_1316.
- di-trans,poly-cis-Undecaprenyl diphosphate => di-trans,poly-cis-Undecaprenyl phosphate. di-trans,poly-cis-Undecaprenyl diphosphate + H2O <=> di-trans,poly-cis-Undecaprenyl phosphate + Orthophosphate (R05627, EC 3.6.1.27). Catalysed by undecaprenyl-diphosphatase: M301_2745; undecaprenyl-diphosphatase: M301_0258.

## Other genes on the map
- M301_2547: monofunctional biosynthetic peptidoglycan transglycosylase [K03814; EC 2.4.99.28]
- M301_2569: penicillin-binding protein, 1A family [K05366; EC 2.4.99.28, 3.4.16.4]
- M301_0674: penicillin-binding protein 1C [K05367; EC 2.4.99.28]
- M301_2423: cell division protein FtsW [K03588; EC 2.4.99.28]
- M301_2606: rod shape-determining protein RodA [K05837; EC 2.4.99.28]
- M301_2605: penicillin-binding protein 2 [K05515; EC 3.4.16.4]
- M301_2428: Peptidoglycan glycosyltransferase [K03587; EC 3.4.16.4]
- M301_2608: Beta-lactamase [K07258; EC 3.4.16.4]
- M301_0421: D-alanyl-D-alanine carboxypeptidase/D-alanyl-D-alanine-endopeptidase [K07259; EC 3.4.16.4, 3.4.21.-]
